Organism: Saccharothrix saharensis. Proteins placed by automatic annotation (unreviewed entries).

Other members. Genes: efp (FHX81_6611, A0A543JMV3)

Pathway: polypeptide chain elongation (protein biosynthesis) in Saccharothrix saharensis.
